GRMZM2G075956 targets
Zea mays, PlantRegMap

Family: C2H2
Method: promoter motif matches that lie in conserved elements or pass the FunTFBS conservation filter

Targets with a functional binding site (FunTFBS) (10):
GRMZM2G014458, GRMZM2G059799, GRMZM2G105185, GRMZM2G137426, GRMZM2G325462, GRMZM2G424181, GRMZM2G479442, GRMZM2G480687, GRMZM2G540732, GRMZM5G812144

Targets with a motif in a conserved element (52):
GRMZM2G064091, GRMZM2G018280, GRMZM2G048582, GRMZM2G048482, GRMZM2G703688, GRMZM2G396231, GRMZM2G144742, AC206223.3_FG010, GRMZM2G011947, GRMZM5G870116, GRMZM5G818629, GRMZM2G035325, GRMZM2G063875, GRMZM2G051032, GRMZM2G159187, GRMZM2G158069, GRMZM2G398089, GRMZM5G830881, GRMZM2G008490, GRMZM2G419257, GRMZM6G310687, GRMZM2G385931, AC155434.2_FG003, GRMZM2G325453, GRMZM2G450897,
GRMZM5G887303, GRMZM2G177445, GRMZM2G113549, GRMZM2G333980, GRMZM5G890938, AC210961.3_FG002, AC188724.3_FG006, GRMZM2G088166, GRMZM2G330019, GRMZM5G822970, GRMZM2G439860, GRMZM2G357834, GRMZM2G018189, GRMZM2G315140, GRMZM2G083620, AC234158.1_FG005, AC233893.1_FG006, GRMZM2G304132, GRMZM2G367234, GRMZM2G055752, GRMZM2G169580, GRMZM2G142649, GRMZM2G512469, GRMZM2G099319, GRMZM2G427526,
GRMZM2G304274, GRMZM2G466947
